Menaquinone biosynthesis in Candidatus Sulfidibacterium hydrothermale

Genome GCF_020149915.1 (Bacteroidota); 7 of 12 orthologous groups present.

- MenF, Isochorismate synthase (COG1169; EC 5.4.4.2): LA303_RS02900 (WP_240526438.1, 371 aa)
- MenD, 2-succinyl-5-enolpyruvyl-6-hydroxy-3-cyclohexene-1-carboxylate synthase (COG1165; EC 2.2.1.9): LA303_RS02895 (WP_240526437.1, 560 aa)
- MenH, 2-succinyl-6-hydroxy-2,4-cyclohexadiene-1-carboxylate synthase (COG0596; EC 4.2.99.20): LA303_RS02555 (WP_240526370.1, 265 aa), LA303_RS02800 (WP_240526418.1, 223 aa), LA303_RS04325 (WP_240526707.1, 262 aa), LA303_RS04490 (WP_240526738.1, 274 aa), LA303_RS05090 (WP_240526849.1, 304 aa)
- MenE/FadK, O-succinylbenzoic acid-CoA ligase (COG0318; EC 6.2.1.26): LA303_RS00540 (WP_240525992.1, 563 aa), LA303_RS00870 (WP_240526056.1, 546 aa), LA303_RS01495 (WP_240526173.1, 524 aa), LA303_RS04140 (WP_240526676.1, 548 aa), LA303_RS05740 (WP_240526968.1, 561 aa), LA303_RS09485 (WP_240525039.1, 564 aa)
- MenB, 1,4-dihydroxy-2-naphthoyl-CoA synthase (COG0447; EC 4.1.3.36): LA303_RS03335 (WP_240526518.1, 273 aa)
- MenA, 1,4-dihydroxy-2-naphthoate polyprenyltransferase (COG1575; EC 2.5.1.74): LA303_RS03340 (WP_240526519.1, 304 aa)
- MtnN, Futalosine hydrolase (COG0775; EC 3.2.2.26): LA303_RS02300 (WP_240526322.1, 256 aa)
Not found in this genome: MenC (COG1441), FadM (COG0824), MqnA (COG1427), Add (COG1816), MqnD (COG2107)
